Leukotriene B4 biosynthesis in Leiothrix lutea

Class: Lipid metabolism. Proteins placed by automatic annotation (unreviewed entries).

Member: leukotriene-A4 hydrolase (EC 3.3.2.6). Genes: Lta4h (LEILUT_R10679, A0A7L1ZWE1)
  leukotriene A4 + H2O = leukotriene B4 [RHEA:22324]
